A KEGG organism pathway
Organism: Rugamonas sp. DEMB1 (Prokaryotes > Bacteria > Betaproteobacteria > Rugamonas)
Projected from a reference pathway through KEGG orthologs, so not all of it need apply to this organism.

Reactions
  1-Hydroxymethylnaphthalene => 1-Naphthaldehyde. 1-Hydroxymethylnaphthalene + NAD+ <=> 1-Naphthaldehyde + NADH + H+ (R06917, EC 1.1.1.1). Catalysed by S-(hydroxymethyl)glutathione dehydrogenase / alcohol dehydrogenase: QC826_24670; alcohol dehydrogenase, propanol-preferring: QC826_09550, QC826_11885.
  (2-Naphthyl)methanol => 2-Naphthaldehyde. (2-Naphthyl)methanol + NAD+ <=> 2-Naphthaldehyde + NADH + H+ (R06927, EC 1.1.1.1). Catalysed by S-(hydroxymethyl)glutathione dehydrogenase / alcohol dehydrogenase: QC826_24670; alcohol dehydrogenase, propanol-preferring: QC826_09550, QC826_11885.

Name of this pathway: Naphthalene degradation - Rugamonas sp. DEMB1
KEGG pathway rug00626
Class: Metabolism > Xenobiotics biodegradation and metabolism
